Organism: Chitinolyticbacter meiyuanensis SYBC-H1, genome GCF_008033135.1 (Betaproteobacteria); 5 of 7 orthologous groups of one pathway present.

- NrdD, Anaerobic ribonucleoside-triphosphate reductase (COG1328; EC 1.1.98.6): FLM21_RS01540 (WP_148713879.1, 668 aa)
  a ribonucleoside 5'-triphosphate + formate + H(+) = a 2'-deoxyribonucleoside 5'-triphosphate + CO2 + H2O
- Dcd, dCTP deaminase (COG0717; EC 3.5.4.13): FLM21_RS11390 (WP_148715682.1, 191 aa)
  dCTP + H2O + H(+) = dUTP + NH4(+)
- Dut, dUTP pyrophosphatase (dUTPase) (COG0756; EC 3.6.1.23): FLM21_RS10940 (WP_148715600.1, 151 aa)
  dUTP + H2O = dUMP + diphosphate + H(+)
- ThyA, Thymidylate synthase (COG0207; EC 2.1.1.45): FLM21_RS09695 (WP_148715373.1, 273 aa)
  dUMP + (6R)-5,10-methylene-5,6,7,8-tetrahydrofolate = 7,8-dihydrofolate + dTMP
- Tmk, Thymidylate kinase (COG0125; EC 2.7.4.9): FLM21_RS16155 (WP_187359939.1, 214 aa)
  dTMP + ATP = dTDP + ADP
Not found in this genome: Dut2 (COG4508), ThyX (COG1351)

Pathway or system: Thymidylate biosynthesis.
